16S rRNA modification in Halarcobacter anaerophilus DSM 24636

Genome GCF_006459125.1 (Campylobacterota); 9 of 16 orthologous groups present.

- RsmA, 16S rRNA A1518 and A1519 N6-dimethyltransferase RsmA/KsgA/DIM1 (COG0030; EC 2.1.1.182): AANAER_RS00875 (WP_129081378.1, 267 aa)
  adenosine(1518)/adenosine(1519) in 16S rRNA + 4 S-adenosyl-L-methionine = N(6)-dimethyladenosine(1518)/N(6)-dimethyladenosine(1519) in 16S rRNA + 4 S-adenosyl-L-homocysteine + 4 H(+)
- RsmD, 16S rRNA G966 N2-methylase RsmD (COG0742; EC 2.1.1.171): AANAER_RS09430 (WP_044418280.1, 196 aa)
  guanosine(966) in 16S rRNA + S-adenosyl-L-methionine = N(2)-methylguanosine(966) in 16S rRNA + S-adenosyl-L-homocysteine + H(+)
- RsmE, 16S rRNA U1498 N3-methylase RsmE (COG1385; EC 2.1.1.193): AANAER_RS02250 (WP_044416359.1, 223 aa)
  uridine(1498) in 16S rRNA + S-adenosyl-L-methionine = N(3)-methyluridine(1498) in 16S rRNA + S-adenosyl-L-homocysteine + H(+)
- RsmG, 16S rRNA G527 N7-methylase RsmG (COG0357; EC 2.1.1.170): AANAER_RS07285 (WP_044414872.1, 192 aa)
  guanosine(527) in 16S rRNA + S-adenosyl-L-methionine = N(7)-methylguanosine(527) in 16S rRNA + S-adenosyl-L-homocysteine
- RmsH, 16S rRNA C1402 N4-methylase RsmH (COG0275; EC 2.1.1.199): AANAER_RS08525 (WP_129080879.1, 300 aa)
  cytidine(1402) in 16S rRNA + S-adenosyl-L-methionine = N(4)-methylcytidine(1402) in 16S rRNA + S-adenosyl-L-homocysteine + H(+)
- RsmI, 16S rRNA C1402 (ribose-2'-O) methylase RsmI (COG0313; EC 2.1.1.198): AANAER_RS00980 (WP_129081392.1, 271 aa)
  cytidine(1402) in 16S rRNA + S-adenosyl-L-methionine = 2'-O-methylcytidine(1402) in 16S rRNA + S-adenosyl-L-homocysteine + H(+)
- RimM, 16S rRNA maturation factor RimM (COG0806): AANAER_RS12025 (WP_129082105.1, 177 aa)
- RsuA, 16S rRNA U516 or 23S rRNA U2605 pseudouridylate synthase RsuA (COG1187; EC 5.4.99.19): AANAER_RS00860 (WP_129081376.1, 266 aa), AANAER_RS09235 (WP_129080984.1, 194 aa)
  uridine(516) in 16S rRNA = pseudouridine(516) in 16S rRNA
- YbeY, 16S rRNA maturation RNase YbeY (COG0319): AANAER_RS09530 (WP_129081028.1, 139 aa)
Not found in this genome: RsmB (COG0144), RsmC (COG2813), IMP4 (COG2136), Nop10 (COG2260), Tsr3 (COG2042), GAR1 (COG3277), RlmE (COG0293)
